Virion - Hepatitis viruses - Ursus americanus (American black bear)
KEGG pathway uar03272
Organism: Ursus americanus (American black bear) (Eukaryotes > Animals > Mammals > Carnivora)
Derived from the reference map by orthology, which does not show that the pathway is active here.
Class: Genetic Information Processing > Information processing in viruses

## Genes
* DPP4 (123781342): dipeptidyl peptidase 4 [K01278; EC 3.4.14.5]
* EGFR (123786270): epidermal growth factor receptor isoform X1 [K04361; EC 2.7.10.1]
* CLDN15 (123777282): claudin-15 isoform X1 [K06087]
* CLDN9 (123783649): LOW QUALITY PROTEIN: claudin-9 [K06087]
* CLDN6 (123783720): claudin-6 [K06087]
* CLDN17 (123784360): claudin-17 [K06087]
* CLDN8 (123784361): claudin-8 [K06087]
* LOC123784534 (123784534): putative claudin-24 [K06087]
* LOC123784555 (123784555): claudin-22-like [K06087]
* CLDN4 (123784736): claudin-4 [K06087]
* CLDN3 (123784782): claudin-3 [K06087]
* CLDN2 (123785632): claudin-2 [K06087]
* CLDN11 (123786382): claudin-11 [K06087]
* CLDN18 (123788486): claudin-18 isoform X1 [K06087]
* CLDN12 (123789308): claudin-12 [K06087]
* CLDN7 (123792165): claudin-7 [K06087]
* CLDN25 (123792368): putative claudin-25 [K06087]
* CLDN19 (123793818): claudin-19 isoform X1 [K06087]
* CLDN20 (123797478): claudin-20 [K06087]
* CLDN23 (123800905): claudin-23 [K06087]
* CLDN10 (123801115): claudin-10 isoform X1 [K06087]
* CLDN16 (123801274): LOW QUALITY PROTEIN: claudin-16 [K06087]
* CLDN1 (123801286): claudin-1 [K06087]
* CLDN14 (123802659): claudin-14 [K06087]
* CLDN34 (123802782): claudin-34 [K06087]
* CLDN5 (123803601): LOW QUALITY PROTEIN: claudin-5 [K06087]
* OCLN (123800219): occludin [K06088]
* HSPG2 (123782114): LOW QUALITY PROTEIN: basement membrane-specific heparan sulfate proteoglycan core protein [K06255]
* CD9 (123781580): CD9 antigen [K06460]
* CD63 (123787281): CD63 antigen [K06497]
* CD81 (123775482): CD81 antigen [K06508]
* LAMP1 (123776720): lysosome-associated membrane glycoprotein 1 [K06528]
* LAMP2 (123803399): LOW QUALITY PROTEIN: lysosome-associated membrane glycoprotein 2 [K06528]
* EPCAM (123785909): epithelial cell adhesion molecule [K06737]
* TSG101 (123799499): tumor susceptibility gene 101 protein isoform X1 [K12183]
* CHMP4A (123795748): charged multivesicular body protein 4a [K12194]
* CHMP4B (123798279): charged multivesicular body protein 4b [K12194]
* VPS4B (123787456): vacuolar protein sorting-associated protein 4B [K12196]
* VPS4A (123803527): vacuolar protein sorting-associated protein 4A isoform X1 [K12196]
* CHMP1A (123776619): charged multivesicular body protein 1a [K12197]
* CHMP1B (123803558): charged multivesicular body protein 1b [K12197]
* PDCD6IP (123792855): programmed cell death 6-interacting protein isoform X1 [K12200]
* LDLR (123777712): low-density lipoprotein receptor isoform X1 [K12473]
* SCARB1 (123780199): scavenger receptor class B member 1 isoform X1 [K13885]
* SLC10A1 (123799036): sodium/bile acid cotransporter [K14341]
* CHMP7 (123777407): charged multivesicular body protein 7 [K15053]
* IST1 (123800511): vacuolar protein sorting-associated protein IST1 [K19476]
* TGOLN2 (123799648): trans-Golgi network integral membrane protein 2 isoform X1 [K27870]
